Pathway: Glyoxylate and dicarboxylate metabolism - Moraxella veridica
KEGG pathway mvf00630
Organism: Moraxella veridica (Prokaryotes > Bacteria > other Gammaproteobacteria > Moraxella)
The steps and any description are KEGG's general ones. This genome's genes are matched to them by orthology.
Only part of this genome's gene assignments is listed here.
Class: Metabolism > Carbohydrate metabolism

[Glyoxylate cycle (module M00012, complete in this genome)]
1) Acetyl-CoA + Oxaloacetate <=> Citrate. Citrate + CoA <=> Acetyl-CoA + H2O + Oxaloacetate (R00351, EC 2.3.3.1, 2.3.3.5). Catalysed by citrate synthase: gltA (ACE1C5_10355); 2-methylcitrate synthase: prpC (ACE1C5_09770).
2) Citrate <=> cis-Aconitate. Citrate <=> cis-Aconitate + H2O (R01325, EC 4.2.1.3). Catalysed by aconitate hydratase 2 / 2-methylisocitrate dehydratase: ACE1C5_01555.
3) cis-Aconitate <=> Isocitrate. Isocitrate <=> cis-Aconitate + H2O (R01900, EC 4.2.1.3). Catalysed by aconitate hydratase 2 / 2-methylisocitrate dehydratase: ACE1C5_01555.
4) Isocitrate => Glyoxylate. Reaction R00479.
5) Acetyl-CoA + Glyoxylate <=> (S)-Malate. (S)-Malate + CoA <=> Acetyl-CoA + H2O + Glyoxylate (R00472, EC 2.3.3.9). Catalysed by malate synthase: ACE1C5_08485.
6) (S)-Malate <=> Oxaloacetate. Reaction R00342.

[Further reactions]
- Hydrogen peroxide => Oxygen. 2 Hydrogen peroxide <=> Oxygen + 2 H2O (R00009, EC 1.11.1.6). Catalysed by catalase: ACE1C5_07490.
- Glycine => L-Serine. 5,10-Methylenetetrahydrofolate + Glycine + H2O <=> Tetrahydrofolate + L-Serine (R00945, EC 2.1.2.1). Catalysed by glycine hydroxymethyltransferase: glyA (ACE1C5_08500).
- Glycine => Ammonia. Glycine + Tetrahydrofolate + NAD+ <=> 5,10-Methylenetetrahydrofolate + Ammonia + CO2 + NADH + H+ (R01221, EC 1.4.1.27). Catalysed by glycine cleavage system P protein (glycine dehydrogenase): gcvP (ACE1C5_06355); dihydrolipoyl dehydrogenase: lpdA (ACE1C5_00025); glycine cleavage system T protein (aminomethyltransferase): gcvT (ACE1C5_06345); glycine cleavage system H protein: gcvH (ACE1C5_06350).
- L-Glutamate => L-Glutamine. ATP + L-Glutamate + Ammonia <=> ADP + Orthophosphate + L-Glutamine (R00253, EC 6.3.1.2). Catalysed by glutamine synthetase: glnA (ACE1C5_05310).
- N-Formylderivatives => Formate. 10-Formyltetrahydrofolate + H2O <=> Formate + Tetrahydrofolate (R00944, EC 3.5.1.10). Catalysed by formyltetrahydrofolate deformylase: purU (ACE1C5_06780).

[Modules complete in this genome]
- Glyoxylate cycle (M00012)
- Glycine cleavage system (M00621)
